NAD(+) biosynthesis in Methylogaea oryzae

Class: Cofactor biosynthesis. Proteins placed by automatic annotation (unreviewed entries).

Sub-pathway: deamido-NAD(+) from nicotinate D-ribonucleotide
Step 1 of 1: nicotinate-nucleotide adenylyltransferase (EC 2.7.7.18). Genes: nadD (MoryE10_33380, A0A8D4VU78)
  nicotinate beta-D-ribonucleotide + ATP + H(+) = deamido-NAD(+) + diphosphate [RHEA:22860]

Sub-pathway: NAD(+) from deamido-NAD(+) (L-Gln route)
Step 1 of 1: NAD(+) synthase (glutamine-hydrolyzing) (EC 6.3.5.1). Genes: nadE (MoryE10_11400, A0A8D4VPZ7)
  deamido-NAD(+) + L-glutamine + ATP + H2O = L-glutamate + AMP + diphosphate + NAD(+) + H(+) [RHEA:24384]

Sub-pathway: quinolinate from iminoaspartate
Step 1 of 1: quinolinate synthase (EC 2.5.1.72). Genes: nadA (MoryE10_20550, A0A8D4VRY6)
  iminosuccinate + dihydroxyacetone phosphate = quinolinate + phosphate + 2 H2O + H(+) [RHEA:25888]
